# LOC_Os07g10410 targets (part 1 of 2)

Organism: Oryza sativa Japonica Group
Source: PlantRegMap
Method: promoter motif matches that lie in conserved elements or pass the FunTFBS conservation filter

Targets with a functional binding site (FunTFBS) (1209):
LOC_Os02g15270, LOC_Os02g06500, LOC_Os04g14820, LOC_Os01g10820, LOC_Os06g06340, LOC_Os02g07810, LOC_Os01g67570, LOC_Os02g57870, LOC_Os11g05130, LOC_Os03g06960, LOC_Os07g29730, LOC_Os11g42670, LOC_Os02g38180, LOC_Os06g30330, LOC_Os09g02370, LOC_Os05g23180, LOC_Os10g25160, LOC_Os11g13840, LOC_Os01g16640, LOC_Os11g07600, LOC_Os05g10510, LOC_Os01g52780, LOC_Os02g34270, LOC_Os03g32940, LOC_Os10g31900,
LOC_Os01g19894, LOC_Os05g28320, LOC_Os03g10190, LOC_Os05g23450, LOC_Os03g10755, LOC_Os11g16420, LOC_Os12g40860, LOC_Os09g27734, LOC_Os12g06190, LOC_Os07g49290, LOC_Os01g57660, LOC_Os10g12812, LOC_Os03g58930, LOC_Os03g07290, LOC_Os01g37370, LOC_Os11g06330, LOC_Os04g01570, LOC_Os01g48080, LOC_Os02g06440, LOC_Os06g46470, LOC_Os03g01210, LOC_Os11g38170, LOC_Os04g10230, LOC_Os06g04600, LOC_Os10g06730,
LOC_Os06g12160, LOC_Os02g33830, LOC_Os02g55250, LOC_Os01g58990, LOC_Os09g36010, LOC_Os08g42390, LOC_Os08g45120, LOC_Os08g42380, LOC_Os04g35260, LOC_Os03g05100, LOC_Os09g36530, LOC_Os06g19590, LOC_Os04g42960, LOC_Os10g05490, LOC_Os05g06470, LOC_Os01g10230, LOC_Os10g39880, LOC_Os08g27050, LOC_Os07g05120, LOC_Os07g24280, LOC_Os03g11690, LOC_Os05g34640, LOC_Os01g43700, LOC_Os07g08060, LOC_Os06g39906,
LOC_Os03g41612, LOC_Os04g35160, LOC_Os03g38800, LOC_Os01g16340, LOC_Os12g07120, LOC_Os06g06740, LOC_Os01g42040, LOC_Os09g08590, LOC_Os03g21490, LOC_Os11g37010, LOC_Os04g21470, LOC_Os02g42330, LOC_Os01g28650, LOC_Os08g25470, LOC_Os11g03530, LOC_Os03g41879, LOC_Os02g54690, LOC_Os03g55240, LOC_Os09g21100, LOC_Os05g23460, LOC_Os03g22740, LOC_Os05g46570, LOC_Os03g58590, LOC_Os03g37915, LOC_Os07g44840,
LOC_Os07g12650, LOC_Os12g13460, LOC_Os05g32070, LOC_Os08g40410, LOC_Os07g26350, LOC_Os09g26330, LOC_Os10g30640, LOC_Os01g68524, LOC_Os01g57480, LOC_Os06g13070, LOC_Os01g12870, LOC_Os06g34880, LOC_Os03g01530, LOC_Os04g52240, LOC_Os11g30140, LOC_Os10g30420, LOC_Os03g11130, LOC_Os04g50750, LOC_Os07g28840, LOC_Os06g45390, LOC_Os04g37940, LOC_Os08g33650, LOC_Os02g35950, LOC_Os08g44124, LOC_Os07g07070,
LOC_Os08g38330, LOC_Os12g43400, LOC_Os12g26300, LOC_Os12g40880, LOC_Os01g14900, LOC_Os07g28880, LOC_Os10g37640, LOC_Os02g48460, LOC_Os08g20492, LOC_Os05g08010, LOC_Os10g40120, LOC_Os06g13710, LOC_Os06g45120, LOC_Os01g40720, ChrSy.fgenesh.gene.6, LOC_Os02g13760, LOC_Os03g62680, LOC_Os04g31840, LOC_Os08g43360, LOC_Os11g24590, LOC_Os04g52760, LOC_Os10g34570, LOC_Os02g06990, LOC_Os07g45800, LOC_Os07g48850,
LOC_Os01g21800, LOC_Os03g06760, LOC_Os09g29760, LOC_Os02g17840, LOC_Os11g04174, LOC_Os11g24170, LOC_Os02g22460, LOC_Os04g45030, LOC_Os06g36710, LOC_Os08g44980, LOC_Os04g02730, LOC_Os02g10280, LOC_Os04g13874, LOC_Os07g25500, LOC_Os05g45450, LOC_Os07g30010, LOC_Os08g04440, LOC_Os10g36490, LOC_Os01g60790, LOC_Os12g24650, LOC_Os03g21830, LOC_Os01g16020, LOC_Os09g16920, LOC_Os12g18210, LOC_Os09g29060,
LOC_Os01g46710, LOC_Os06g39260, LOC_Os02g12290, LOC_Os02g57980, LOC_Os11g32620, LOC_Os03g11040, LOC_Os01g42950, LOC_Os01g39870, LOC_Os08g34340, LOC_Os03g47260, LOC_Os07g33100, LOC_Os10g02720, LOC_Os09g26610, LOC_Os11g32440, LOC_Os07g27780, LOC_Os05g51830, LOC_Os07g32412, LOC_Os05g16160, LOC_Os04g53030, LOC_Os02g03250, LOC_Os12g39650, LOC_Os04g46610, LOC_Os12g06210, LOC_Os06g13020, LOC_Os03g07070,
LOC_Os02g26430, LOC_Os01g40610, LOC_Os06g39410, LOC_Os05g36320, LOC_Os05g40990, LOC_Os08g02840, LOC_Os02g33560, LOC_Os10g32790, LOC_Os01g33400, LOC_Os07g10360, LOC_Os02g51830, LOC_Os06g44250, LOC_Os09g19800, LOC_Os03g32070, LOC_Os12g03790, LOC_Os05g03750, LOC_Os03g52870, LOC_Os03g19275, LOC_Os06g22820, LOC_Os05g47940, LOC_Os10g39790, LOC_Os04g35480, LOC_Os12g41030, LOC_Os07g22980, LOC_Os07g23460,
LOC_Os02g04430, LOC_Os03g01790, LOC_Os02g37900, LOC_Os03g09830, LOC_Os02g01110, LOC_Os02g44690, LOC_Os07g31430, LOC_Os06g21330, LOC_Os10g29260, LOC_Os12g23350, LOC_Os12g38730, LOC_Os03g15800, LOC_Os04g39160, LOC_Os02g57810, LOC_Os05g38219, LOC_Os04g44900, LOC_Os02g50940, LOC_Os03g08730, LOC_Os05g01590, LOC_Os03g29830, LOC_Os01g13330, LOC_Os02g56980, LOC_Os01g09246, LOC_Os08g34370, LOC_Os10g40390,
LOC_Os02g36340, LOC_Os12g30444, LOC_Os02g19540, LOC_Os02g24750, LOC_Os05g38700, LOC_Os07g14660, LOC_Os01g53940, LOC_Os05g40330, LOC_Os06g46680, LOC_Os12g39080, LOC_Os03g50610, LOC_Os04g10219, LOC_Os09g27270, LOC_Os02g39530, LOC_Os10g29130, LOC_Os04g48570, LOC_Os08g03520, LOC_Os03g30770, LOC_Os05g42240, LOC_Os03g05430, LOC_Os01g43690, LOC_Os11g47060, LOC_Os06g01860, LOC_Os07g09960, LOC_Os01g17065,
LOC_Os02g48160, LOC_Os07g17520, LOC_Os03g61019, LOC_Os06g21650, LOC_Os07g48300, LOC_Os03g26490, LOC_Os01g11780, LOC_Os06g41800, LOC_Os04g35580, LOC_Os06g01460, LOC_Os11g07470, LOC_Os10g24860, LOC_Os05g04860, LOC_Os12g21710, LOC_Os07g12470, LOC_Os06g24030, LOC_Os06g09840, LOC_Os02g51140, LOC_Os03g43900, LOC_Os12g41900, LOC_Os02g02730, LOC_Os01g04260, LOC_Os08g37720, LOC_Os09g21260, LOC_Os08g40170,
LOC_Os10g38580, LOC_Os02g35600, LOC_Os09g11210, LOC_Os04g46620, LOC_Os08g09820, LOC_Os12g43100, LOC_Os05g44770, LOC_Os05g01500, LOC_Os01g04730, LOC_Os12g40830, LOC_Os07g44730, LOC_Os01g36860, LOC_Os03g27270, LOC_Os03g13770, LOC_Os09g29750, LOC_Os07g40750, LOC_Os12g25240, LOC_Os06g06650, LOC_Os05g10754, LOC_Os01g64030, LOC_Os10g36090, LOC_Os01g10070, LOC_Os08g06040, LOC_Os08g18860, LOC_Os11g29190,
LOC_Os05g13960, LOC_Os04g23210, LOC_Os07g25430, LOC_Os02g14790, LOC_Os03g57100, LOC_Os05g27960, LOC_Os09g30360, LOC_Os11g37610, LOC_Os02g36360, LOC_Os04g36610, LOC_Os04g56646, LOC_Os11g35060, LOC_Os05g08400, LOC_Os07g10720, LOC_Os06g01830, LOC_Os07g01880, LOC_Os12g21610, LOC_Os09g10860, LOC_Os10g10320, LOC_Os01g60430, LOC_Os07g36260, LOC_Os12g37980, LOC_Os03g60780, LOC_Os09g04450, LOC_Os04g52340,
LOC_Os03g62100, LOC_Os05g02410, LOC_Os07g45490, LOC_Os05g29880, LOC_Os07g36930, LOC_Os01g73160, LOC_Os01g07050, LOC_Os04g36050, LOC_Os04g04030, LOC_Os09g28050, LOC_Os10g42770, LOC_Os01g58630, LOC_Os05g02540, LOC_Os06g19650, LOC_Os10g33874, LOC_Os08g05550, LOC_Os01g06470, LOC_Os03g17610, LOC_Os01g02860, LOC_Os11g06350, LOC_Os02g57000, LOC_Os12g30340, LOC_Os02g12520, LOC_Os02g49992, LOC_Os03g51390,
LOC_Os09g29080, LOC_Os05g46040, LOC_Os04g56760, LOC_Os09g36000, LOC_Os08g16470, LOC_Os07g02780, LOC_Os12g23340, LOC_Os02g49260, LOC_Os06g08740, LOC_Os12g08050, LOC_Os04g55980, LOC_Os09g07570, LOC_Os09g09460, LOC_Os04g15000, LOC_Os09g36900, LOC_Os12g41930, LOC_Os06g49710, LOC_Os07g19190, LOC_Os12g31490, LOC_Os03g15560, LOC_Os11g22230, LOC_Os02g56960, LOC_Os02g10930, LOC_Os08g05090, LOC_Os01g53500,
LOC_Os06g30390, LOC_Os04g43700, LOC_Os03g09300, LOC_Os12g01960, LOC_Os12g30020, LOC_Os01g01910, LOC_Os05g51650, LOC_Os09g07150, LOC_Os10g32570, LOC_Os03g04350, LOC_Os08g32550, LOC_Os06g49450, LOC_Os12g07730, LOC_Os06g15380, LOC_Os06g06670, LOC_Os03g18220, LOC_Os01g25100, LOC_Os01g13660, LOC_Os05g33644, LOC_Os05g08820, LOC_Os05g05120, LOC_Os11g34960, LOC_Os01g60549, LOC_Os12g02550, LOC_Os11g38680,
LOC_Os01g43880, LOC_Os11g29700, LOC_Os09g32976, LOC_Os06g14040, LOC_Os02g54670, LOC_Os01g17000, LOC_Os03g54860, LOC_Os05g08410, LOC_Os11g08260, LOC_Os12g36360, LOC_Os08g44420, LOC_Os05g05720, LOC_Os04g21650, LOC_Os02g01230, LOC_Os11g25020, LOC_Os12g43590, LOC_Os03g58910, LOC_Os06g38130, LOC_Os07g19494, LOC_Os07g05180, LOC_Os10g11820, LOC_Os02g16529, LOC_Os05g17140, LOC_Os02g08200, LOC_Os07g29210,
LOC_Os07g02280, LOC_Os05g25220, LOC_Os02g13190, LOC_Os02g36200, LOC_Os04g44140, LOC_Os02g08510, LOC_Os12g21870, LOC_Os02g50370, LOC_Os03g08140, LOC_Os04g35650, LOC_Os10g28790, LOC_Os06g50789, LOC_Os12g43670, LOC_Os07g17490, LOC_Os04g04740, LOC_Os11g44550, LOC_Os08g01840, LOC_Os12g43450, LOC_Os06g12876, LOC_Os06g09290, LOC_Os02g35220, LOC_Os05g50810, LOC_Os09g04720, LOC_Os02g56014, LOC_Os02g43830,
LOC_Os01g14110, LOC_Os05g46450, LOC_Os01g62500, LOC_Os12g35990, LOC_Os03g56300, LOC_Os04g30470, LOC_Os08g01870, LOC_Os09g30330, LOC_Os03g26030, LOC_Os03g29244, LOC_Os01g40650, LOC_Os02g06330, LOC_Os01g59090, LOC_Os04g20990, LOC_Os02g01930, LOC_Os01g51620, LOC_Os08g18030, LOC_Os02g57330, LOC_Os10g37980, LOC_Os07g46620, LOC_Os09g01580, LOC_Os06g21470, LOC_Os12g07990, LOC_Os07g45300, LOC_Os02g47440,
LOC_Os03g20470, LOC_Os06g17470, LOC_Os03g11990, LOC_Os01g17010, LOC_Os04g38530, LOC_Os07g48640, LOC_Os03g18340, LOC_Os04g51630, LOC_Os01g17160, LOC_Os01g46440, LOC_Os08g32990, LOC_Os11g05556, LOC_Os08g32730, LOC_Os01g65340, LOC_Os02g25490, LOC_Os04g45040, LOC_Os07g12660, LOC_Os02g34260, LOC_Os06g49140, LOC_Os06g10280, LOC_Os12g03990, LOC_Os11g06680, LOC_Os06g31760, LOC_Os03g19880, LOC_Os07g37790,
LOC_Os02g05300, LOC_Os02g56990, LOC_Os05g37330, LOC_Os12g01230, LOC_Os03g22410, LOC_Os09g35670, LOC_Os03g48830, LOC_Os03g57910, LOC_Os05g05500, LOC_Os01g05090, LOC_Os08g35790, LOC_Os02g19280, LOC_Os09g08580, LOC_Os12g08980, LOC_Os12g37250, LOC_Os03g45180, LOC_Os06g37440, LOC_Os02g16290, LOC_Os12g06120, LOC_Os12g18080, LOC_Os11g30690, LOC_Os02g03530, LOC_Os11g09190, LOC_Os07g12430, LOC_Os04g48240,
LOC_Os03g29740, LOC_Os07g39800, LOC_Os01g03464, LOC_Os01g10320, LOC_Os08g34160, LOC_Os05g35630, LOC_Os05g47890, LOC_Os01g72590, LOC_Os02g58330, LOC_Os02g01332, LOC_Os03g13540, ChrSy.fgenesh.gene.24, LOC_Os04g14980, LOC_Os04g40370, LOC_Os03g32330, LOC_Os08g43640, LOC_Os02g41590, LOC_Os12g07670, LOC_Os08g06880, LOC_Os10g34740, LOC_Os07g34940, LOC_Os05g38210, LOC_Os03g22450, LOC_Os09g39034, LOC_Os05g41790,
LOC_Os08g38730, LOC_Os02g04560, LOC_Os07g07094, LOC_Os03g08820, LOC_Os05g13950, LOC_Os02g12794, LOC_Os10g23940, LOC_Os09g11300, LOC_Os07g01570, LOC_Os04g55240, LOC_Os12g31820, LOC_Os08g42920, LOC_Os01g65320, LOC_Os02g14730, LOC_Os09g07030, LOC_Os01g55880, LOC_Os12g43410, LOC_Os08g13890, LOC_Os04g44660, LOC_Os03g22880, LOC_Os04g57480, LOC_Os05g34220, LOC_Os07g38910, LOC_Os07g43440, LOC_Os07g41190,
LOC_Os08g15070, LOC_Os02g24134, LOC_Os10g27060, LOC_Os07g28170, LOC_Os07g02350, LOC_Os02g03870, LOC_Os10g40060, LOC_Os11g03400, LOC_Os03g51495, LOC_Os06g07474, LOC_Os06g10920, LOC_Os01g72200, LOC_Os06g47100, LOC_Os02g57470, LOC_Os02g46956, LOC_Os03g17700, LOC_Os02g58250, LOC_Os07g49300, LOC_Os06g23160, LOC_Os02g33610, LOC_Os10g26610, LOC_Os08g23670, LOC_Os03g43470, LOC_Os05g51640, LOC_Os08g23780,
LOC_Os06g07460, LOC_Os06g05140, LOC_Os02g35060, LOC_Os12g41670, LOC_Os02g30290, LOC_Os04g31580, LOC_Os10g05500, LOC_Os04g45310, LOC_Os06g20050, LOC_Os09g26430, LOC_Os01g25210, LOC_Os05g42140, LOC_Os02g49030, LOC_Os05g05860, LOC_Os05g01950, LOC_Os09g39390, LOC_Os01g19260, LOC_Os06g02100, LOC_Os08g13030, LOC_Os08g03260, LOC_Os02g06460, LOC_Os01g36630, LOC_Os09g32274, LOC_Os07g09750, LOC_Os03g53400,
LOC_Os11g15000, LOC_Os06g13670, LOC_Os06g51210, LOC_Os02g11950, LOC_Os01g22490, LOC_Os12g41880, LOC_Os02g09690, LOC_Os02g38460, LOC_Os07g36920, LOC_Os05g30390, LOC_Os03g11800, LOC_Os08g39600, LOC_Os06g46010, LOC_Os07g33898, LOC_Os11g29670, LOC_Os12g09080, LOC_Os05g43860, LOC_Os04g48140, LOC_Os09g36890, LOC_Os02g06320, LOC_Os03g59650, LOC_Os12g35120, LOC_Os01g66190, LOC_Os02g17590, LOC_Os04g36710,
LOC_Os03g57620, LOC_Os06g28760, LOC_Os12g04380, LOC_Os03g47550, LOC_Os12g41720, LOC_Os11g21890, LOC_Os09g18520, LOC_Os01g69240, LOC_Os01g46040, LOC_Os07g49460, LOC_Os07g41080, LOC_Os07g42560, LOC_Os04g27820, LOC_Os10g22070, LOC_Os12g33280, LOC_Os11g47760, LOC_Os01g21490, LOC_Os01g06040, LOC_Os09g29510, LOC_Os08g01930, LOC_Os04g26090, LOC_Os06g49740, LOC_Os03g49650, LOC_Os11g42490, LOC_Os10g40770,
LOC_Os07g36090, LOC_Os12g12350, LOC_Os11g24600, LOC_Os07g05110, LOC_Os12g18200, LOC_Os08g31210, LOC_Os06g01190, LOC_Os08g11050, LOC_Os07g05690, LOC_Os03g24030, LOC_Os03g22760, LOC_Os07g27750, LOC_Os05g02400, LOC_Os06g09830, LOC_Os01g14890, LOC_Os04g56710, LOC_Os06g18960, LOC_Os08g32540, LOC_Os03g01900, LOC_Os08g41410, LOC_Os04g58340, LOC_Os09g34870, LOC_Os12g38610, LOC_Os06g07480, LOC_Os12g17680,
LOC_Os05g08920, LOC_Os07g25550, LOC_Os07g06760, LOC_Os08g03600, LOC_Os12g01220, LOC_Os04g39210, LOC_Os05g38750, LOC_Os12g39750, LOC_Os01g14330, LOC_Os11g11590, LOC_Os08g06470, LOC_Os07g38540, LOC_Os04g29850, LOC_Os03g55720, LOC_Os01g10900, LOC_Os04g37690, LOC_Os04g59460, LOC_Os01g18584, LOC_Os04g02850, LOC_Os07g49200, LOC_Os04g40380, LOC_Os08g03890, LOC_Os01g12700, LOC_Os05g47660, LOC_Os05g08440,
LOC_Os03g48050, LOC_Os02g18470, LOC_Os12g42120, LOC_Os09g35690, LOC_Os07g48210, LOC_Os08g28740, LOC_Os01g53840, LOC_Os04g18820, LOC_Os03g42040, LOC_Os02g57990, LOC_Os02g24390, LOC_Os01g62620, LOC_Os01g34460, LOC_Os06g50770, LOC_Os08g30580, LOC_Os01g06550, LOC_Os07g11050, LOC_Os09g32650, LOC_Os02g05020, LOC_Os03g49290, LOC_Os12g32374, LOC_Os06g03850, LOC_Os02g01810, LOC_Os09g26270, LOC_Os07g44630,
LOC_Os05g12330, LOC_Os11g07480, LOC_Os09g19734, LOC_Os09g11970, LOC_Os05g43050, LOC_Os05g06250, LOC_Os01g68670, LOC_Os12g35270, LOC_Os02g15610, LOC_Os02g37050, LOC_Os08g03530, LOC_Os10g37580, LOC_Os02g01200, LOC_Os04g31040, LOC_Os01g60920, LOC_Os02g35315, LOC_Os12g38520, LOC_Os04g46430, LOC_Os04g22870, LOC_Os08g12960, LOC_Os01g73110, LOC_Os01g14040, LOC_Os07g49530, LOC_Os09g04490, LOC_Os08g24740,
LOC_Os06g47270, LOC_Os03g29730, LOC_Os02g08180, LOC_Os03g46600, LOC_Os11g07590, LOC_Os12g10240, LOC_Os10g23230, LOC_Os09g39474, LOC_Os04g30070, LOC_Os06g12070, LOC_Os10g02940, LOC_Os08g13240, LOC_Os01g40620, LOC_Os02g12850, LOC_Os04g35490, LOC_Os09g19830, LOC_Os11g34330, LOC_Os08g17920, LOC_Os07g26720, LOC_Os07g45720, ChrUn.fgenesh.gene.79, LOC_Os10g16930, LOC_Os07g04830, LOC_Os01g58160, LOC_Os01g16930,
LOC_Os07g08170, LOC_Os08g19310, LOC_Os06g45250, LOC_Os01g12880, LOC_Os07g06240, LOC_Os09g20970, LOC_Os06g35730, LOC_Os02g35520, LOC_Os08g42910, LOC_Os10g39800, LOC_Os01g67134, LOC_Os02g27610, LOC_Os08g03450, LOC_Os05g23550, LOC_Os07g25070, LOC_Os09g09210, LOC_Os04g13680, LOC_Os07g41180, LOC_Os02g50290, LOC_Os06g36930, LOC_Os11g13540, LOC_Os02g49080, LOC_Os01g66020, LOC_Os06g03920, LOC_Os02g44710,
LOC_Os02g45000, LOC_Os06g43010, LOC_Os05g30810, LOC_Os01g07640, LOC_Os12g02180, LOC_Os10g35680, LOC_Os12g39710, LOC_Os12g41620, LOC_Os08g05540, LOC_Os09g22140, LOC_Os08g21240, LOC_Os01g12304, LOC_Os03g18370, LOC_Os10g03720, LOC_Os08g04580, LOC_Os05g07730, LOC_Os10g27174, LOC_Os01g13670, LOC_Os01g08830, LOC_Os01g37825, LOC_Os01g70930, LOC_Os04g35170, LOC_Os01g61690, LOC_Os04g54600, LOC_Os02g51850,
LOC_Os01g25610, LOC_Os03g49480, LOC_Os07g06080, LOC_Os01g07160, LOC_Os03g19480, LOC_Os05g11240, LOC_Os04g56939, LOC_Os01g43470, LOC_Os02g04460, LOC_Os05g08740, LOC_Os08g28980, LOC_Os03g50540, LOC_Os03g03949, LOC_Os02g42930, LOC_Os05g09000, LOC_Os02g39370, LOC_Os01g04910, LOC_Os03g41300, LOC_Os12g27310, LOC_Os10g26164, LOC_Os11g43770, LOC_Os09g19750, LOC_Os07g38660, LOC_Os04g53620, LOC_Os01g42210,
LOC_Os03g11980, LOC_Os04g52770, LOC_Os03g49770, LOC_Os10g42090, LOC_Os04g36630, LOC_Os07g01730, LOC_Os07g30950, LOC_Os06g05910, LOC_Os04g52606, LOC_Os02g50360, LOC_Os01g13310, LOC_Os05g15360, LOC_Os09g35580, LOC_Os09g12615, LOC_Os10g36480, LOC_Os07g18050, LOC_Os03g28310, LOC_Os01g68810, LOC_Os11g04370, LOC_Os07g38600, LOC_Os04g31250, LOC_Os02g02030, LOC_Os10g40790, LOC_Os12g29970, LOC_Os03g10590,
LOC_Os07g32420, LOC_Os03g57090, LOC_Os11g14990, LOC_Os08g44210, LOC_Os07g24170, LOC_Os04g35220, LOC_Os03g06990, LOC_Os01g58980, LOC_Os06g13170, LOC_Os09g32540, LOC_Os01g28290, LOC_Os09g11290, LOC_Os12g06550, LOC_Os07g40760, LOC_Os12g32200, LOC_Os08g33460, LOC_Os05g46290, LOC_Os03g29630, LOC_Os07g43140, LOC_Os03g22460, LOC_Os03g09030, LOC_Os12g32986, LOC_Os08g06830, LOC_Os06g03790, LOC_Os12g07480,
LOC_Os08g21450, LOC_Os02g52934, LOC_Os02g51840, LOC_Os11g09600, LOC_Os04g10140, LOC_Os09g39100, LOC_Os07g30494, LOC_Os12g23760, LOC_Os06g47320, LOC_Os01g02310, LOC_Os11g24210, LOC_Os01g13870, LOC_Os03g53760, LOC_Os01g05680, LOC_Os04g56770, LOC_Os06g17950, LOC_Os10g09150, LOC_Os07g29480, LOC_Os02g05880, LOC_Os04g58055, LOC_Os02g02390, LOC_Os12g24240, LOC_Os07g48350, LOC_Os02g32460, LOC_Os02g58500,
LOC_Os06g15410, LOC_Os04g32260, LOC_Os06g10570, LOC_Os01g48070, LOC_Os11g08670, LOC_Os11g29260, LOC_Os09g20550, LOC_Os02g58510, LOC_Os05g08414, LOC_Os02g57340, LOC_Os02g52390, LOC_Os06g08380, LOC_Os04g49840, LOC_Os01g22500, LOC_Os03g03390, LOC_Os12g07980, LOC_Os10g42080, LOC_Os04g57490, LOC_Os04g31720, LOC_Os02g37600, LOC_Os05g15100, LOC_Os06g45770, LOC_Os04g12550, LOC_Os07g44190, LOC_Os06g30230,
LOC_Os02g01970, LOC_Os04g53700, LOC_Os07g07990, LOC_Os04g41510, LOC_Os07g40030, LOC_Os02g09500, LOC_Os07g25210, LOC_Os09g04370, LOC_Os07g22360, LOC_Os01g59520, LOC_Os06g07580, LOC_Os09g28440, LOC_Os05g33680, LOC_Os07g19400, LOC_Os10g28400, LOC_Os02g15050, LOC_Os08g30360, LOC_Os05g02050, LOC_Os02g32730, LOC_Os02g15800, LOC_Os06g28970, LOC_Os01g32980, LOC_Os04g15680, LOC_Os02g06570, LOC_Os12g07810,
LOC_Os01g60500, LOC_Os03g48840, LOC_Os10g05550, LOC_Os01g05289, LOC_Os05g05490, LOC_Os01g09560, LOC_Os06g10690, LOC_Os12g04800, LOC_Os11g29230, LOC_Os03g05830, LOC_Os04g24820, LOC_Os07g15090, LOC_Os01g06360, LOC_Os10g22300, LOC_Os08g06870, LOC_Os10g40070, LOC_Os07g14330, LOC_Os05g46260, LOC_Os06g45900, LOC_Os03g57010, LOC_Os09g29420, LOC_Os06g39200, LOC_Os01g12920, LOC_Os02g52770, LOC_Os07g10240,
LOC_Os04g34050, LOC_Os07g13900, LOC_Os06g23930, LOC_Os12g32380, LOC_Os06g01470, LOC_Os08g16630, LOC_Os09g26170, LOC_Os06g14770, LOC_Os04g56000, LOC_Os02g14830, LOC_Os02g14460, LOC_Os10g42520, LOC_Os10g41850, LOC_Os02g03340, LOC_Os02g07450, LOC_Os08g08100, LOC_Os06g02110, LOC_Os10g16810, LOC_Os10g28380, LOC_Os06g02700, LOC_Os06g37410, LOC_Os09g20810, LOC_Os10g41810, LOC_Os07g24370, LOC_Os07g43260,
LOC_Os06g39280, LOC_Os01g06350, LOC_Os12g43350, LOC_Os01g12780, LOC_Os07g30190, LOC_Os03g61600, LOC_Os04g18430, LOC_Os12g06300, LOC_Os12g31090, LOC_Os07g40070, LOC_Os07g27630, LOC_Os11g29274, LOC_Os06g49440, LOC_Os09g20410, LOC_Os02g49830, LOC_Os07g07740, LOC_Os03g56320, LOC_Os06g06730, LOC_Os01g72205, LOC_Os03g10180, LOC_Os08g08040, LOC_Os12g01540, LOC_Os01g69900, LOC_Os05g02650, LOC_Os12g38000,
LOC_Os12g33250, LOC_Os01g55130, LOC_Os06g15060, LOC_Os04g34340, LOC_Os07g08190, LOC_Os05g18250, LOC_Os02g06860, LOC_Os12g04160, LOC_Os08g36240, LOC_Os06g07887, LOC_Os05g27640, LOC_Os04g39140, LOC_Os01g38290, LOC_Os03g12840, LOC_Os03g13060, LOC_Os12g04580, LOC_Os10g15310, LOC_Os02g55090, LOC_Os08g38000, LOC_Os08g20610, LOC_Os06g13270, LOC_Os12g30950, LOC_Os11g40300, LOC_Os04g23830, LOC_Os07g10690,
LOC_Os05g26120, LOC_Os09g21160, LOC_Os07g03760, LOC_Os06g45440, LOC_Os12g30500, LOC_Os08g36690, LOC_Os03g55480, LOC_Os03g51490, LOC_Os07g44350, LOC_Os01g15300, LOC_Os07g39730, LOC_Os05g44970, LOC_Os06g12940, LOC_Os07g41620, LOC_Os03g06340, LOC_Os01g09665, LOC_Os06g13680, LOC_Os06g12060, LOC_Os08g02080, LOC_Os04g53612, LOC_Os04g58350, LOC_Os05g13870, LOC_Os05g47640, LOC_Os07g38360, LOC_Os10g23204,
LOC_Os01g04130, LOC_Os02g04420, LOC_Os08g13090, LOC_Os01g64710, LOC_Os11g36740, LOC_Os11g34560, LOC_Os08g34270, LOC_Os09g27540, LOC_Os08g41000, LOC_Os02g37150, LOC_Os10g01430, LOC_Os02g16080, LOC_Os06g30830, LOC_Os02g09880, LOC_Os05g02110, LOC_Os12g31660, LOC_Os01g18770, LOC_Os05g31290, LOC_Os03g34120, LOC_Os12g24659, LOC_Os02g01250, LOC_Os04g55210, LOC_Os07g45510, LOC_Os09g16870, LOC_Os02g13980,
LOC_Os08g33010, LOC_Os04g33300, LOC_Os06g22660, LOC_Os11g40500, LOC_Os06g12110, LOC_Os01g59710, LOC_Os05g44916, LOC_Os02g56950, LOC_Os06g06190, LOC_Os12g43610, LOC_Os02g35590, LOC_Os03g17330, LOC_Os04g33240, LOC_Os05g32310, LOC_Os01g72930, LOC_Os02g27760, LOC_Os07g40930, LOC_Os01g16890, LOC_Os05g38580, LOC_Os11g19810, LOC_Os11g36070, LOC_Os05g48520, LOC_Os04g42990, LOC_Os03g05420, LOC_Os12g09130,
LOC_Os12g10640, LOC_Os03g10120, LOC_Os01g40640, LOC_Os07g42960, LOC_Os07g41150, LOC_Os04g08160, LOC_Os03g26970, LOC_Os01g25600, LOC_Os11g29350

Targets with a motif in a conserved element (2305):
ChrSy.fgenesh.gene.28, ChrSy.fgenesh.gene.37, ChrSy.fgenesh.gene.47, ChrSy.fgenesh.gene.80, ChrSy.fgenesh.gene.9, ChrUn.fgenesh.gene.27, ChrUn.fgenesh.gene.68, ChrUn.fgenesh.gene.73, ChrUn.fgenesh.gene.85, ChrUn.fgenesh.gene.86, LOC_Os01g01760, LOC_Os01g03020, LOC_Os01g03070, LOC_Os01g03650, LOC_Os01g03660, LOC_Os01g04350, LOC_Os01g04860, LOC_Os01g05010, LOC_Os01g05140, LOC_Os01g05860, LOC_Os01g06000, LOC_Os01g07080, LOC_Os01g07320, LOC_Os01g07340, LOC_Os01g07350,
LOC_Os01g07370, LOC_Os01g07490, LOC_Os01g07610, LOC_Os01g08150, LOC_Os01g08430, LOC_Os01g08580, LOC_Os01g08790, LOC_Os01g08960, LOC_Os01g08970, LOC_Os01g09460, LOC_Os01g09500, LOC_Os01g09510, LOC_Os01g09750, LOC_Os01g10010, LOC_Os01g10100, LOC_Os01g10240, LOC_Os01g10340, LOC_Os01g10350, LOC_Os01g10460, LOC_Os01g10760, LOC_Os01g10780, LOC_Os01g10790, LOC_Os01g10880, LOC_Os01g10940, LOC_Os01g11260,
LOC_Os01g11580, LOC_Os01g11980, LOC_Os01g12270, LOC_Os01g12460, LOC_Os01g12464, LOC_Os01g12470, LOC_Os01g12710, LOC_Os01g12800, LOC_Os01g12940, LOC_Os01g13040, LOC_Os01g13080, LOC_Os01g13150, LOC_Os01g13570, LOC_Os01g13720, LOC_Os01g13730, LOC_Os01g14070, LOC_Os01g14130, LOC_Os01g14926, LOC_Os01g14960, LOC_Os01g15020, LOC_Os01g15480, LOC_Os01g15840, LOC_Os01g16100, LOC_Os01g16230, LOC_Os01g16310,
LOC_Os01g16470, LOC_Os01g16510, LOC_Os01g16550, LOC_Os01g16900, LOC_Os01g16910, LOC_Os01g17030, LOC_Os01g17040, LOC_Os01g18790, LOC_Os01g18880, LOC_Os01g19400, LOC_Os01g19470, LOC_Os01g20000, LOC_Os01g20800, LOC_Os01g21585, LOC_Os01g21940, LOC_Os01g21990, LOC_Os01g23380, LOC_Os01g23390, LOC_Os01g23810, LOC_Os01g26090, LOC_Os01g26100, LOC_Os01g27390, LOC_Os01g27530, LOC_Os01g27650, LOC_Os01g29150,
LOC_Os01g29760, LOC_Os01g32640, LOC_Os01g32710, LOC_Os01g32920, LOC_Os01g32964, LOC_Os01g33500, LOC_Os01g34190, LOC_Os01g34330, LOC_Os01g34390, LOC_Os01g34620, LOC_Os01g34900, LOC_Os01g36390, LOC_Os01g36610, LOC_Os01g36690, LOC_Os01g36840, LOC_Os01g36930, LOC_Os01g37800, LOC_Os01g37850, LOC_Os01g37920, LOC_Os01g37980, LOC_Os01g38030, LOC_Os01g38660, LOC_Os01g38670, LOC_Os01g38680, LOC_Os01g39134,
LOC_Os01g39136, LOC_Os01g40400, LOC_Os01g40600, LOC_Os01g40980, LOC_Os01g41030, LOC_Os01g41250, LOC_Os01g41550, LOC_Os01g41600, LOC_Os01g42140, LOC_Os01g42370, LOC_Os01g42470, LOC_Os01g42490, LOC_Os01g42510, LOC_Os01g42710, LOC_Os01g42960, LOC_Os01g42990, LOC_Os01g43170, LOC_Os01g43260, LOC_Os01g43580, LOC_Os01g44250, LOC_Os01g45030, LOC_Os01g45750, LOC_Os01g45780, LOC_Os01g46090, LOC_Os01g46650,
LOC_Os01g46720, LOC_Os01g47270, LOC_Os01g47480, LOC_Os01g47635, LOC_Os01g48320, LOC_Os01g48380, LOC_Os01g48390, LOC_Os01g48500, LOC_Os01g48720, LOC_Os01g48810, LOC_Os01g49010, LOC_Os01g49290, LOC_Os01g49330, LOC_Os01g49390, LOC_Os01g49560, LOC_Os01g49670, LOC_Os01g49680, LOC_Os01g50060, LOC_Os01g50410, LOC_Os01g50930, LOC_Os01g50934, LOC_Os01g51170, LOC_Os01g51230, LOC_Os01g52060, LOC_Os01g52260,
LOC_Os01g52390, LOC_Os01g52770, LOC_Os01g53090, LOC_Os01g53150, LOC_Os01g53240, LOC_Os01g53460, LOC_Os01g53810, LOC_Os01g54020, LOC_Os01g54030, LOC_Os01g54380, LOC_Os01g54390, LOC_Os01g54420, LOC_Os01g54424, LOC_Os01g54600, LOC_Os01g54890, LOC_Os01g54900, LOC_Os01g54910, LOC_Os01g55020, LOC_Os01g55090, LOC_Os01g55170, LOC_Os01g55220, LOC_Os01g55320, LOC_Os01g55730, LOC_Os01g55740, LOC_Os01g55960,
LOC_Os01g55974, LOC_Os01g56140, LOC_Os01g56310, LOC_Os01g56400, LOC_Os01g56420, LOC_Os01g56640, LOC_Os01g56670, LOC_Os01g56870, LOC_Os01g56990, LOC_Os01g57370, LOC_Os01g57450, LOC_Os01g57460, LOC_Os01g57900, LOC_Os01g57910, LOC_Os01g58080, LOC_Os01g58350, LOC_Os01g58470, LOC_Os01g58510, LOC_Os01g58750, LOC_Os01g58754, LOC_Os01g58870, LOC_Os01g59060, LOC_Os01g59080, LOC_Os01g59160, LOC_Os01g59320,
LOC_Os01g59340, LOC_Os01g59510, LOC_Os01g59630, LOC_Os01g59720, LOC_Os01g59990, LOC_Os01g60180, LOC_Os01g60190, LOC_Os01g60470, LOC_Os01g60480, LOC_Os01g60650, LOC_Os01g60660, LOC_Os01g60780, LOC_Os01g61044, LOC_Os01g61120, LOC_Os01g61170, LOC_Os01g61210, LOC_Os01g61335, LOC_Os01g61530, LOC_Os01g61630, LOC_Os01g61680, LOC_Os01g61814, LOC_Os01g62030, LOC_Os01g62040, LOC_Os01g62140, LOC_Os01g62210,
LOC_Os01g62220, LOC_Os01g62350, LOC_Os01g62400, LOC_Os01g62600, LOC_Os01g62820, LOC_Os01g62990, LOC_Os01g63160, LOC_Os01g63400, LOC_Os01g63720, LOC_Os01g63840, LOC_Os01g63910, LOC_Os01g63950, LOC_Os01g64090, LOC_Os01g64300, LOC_Os01g64480, LOC_Os01g64590, LOC_Os01g64690, LOC_Os01g64720, LOC_Os01g64780, LOC_Os01g64790, LOC_Os01g64880, LOC_Os01g64900, LOC_Os01g64920, LOC_Os01g64980, LOC_Os01g65200,
LOC_Os01g65260, LOC_Os01g65330, LOC_Os01g65600, LOC_Os01g65940, LOC_Os01g66000, LOC_Os01g66230, LOC_Os01g66240, LOC_Os01g66560, LOC_Os01g66710, LOC_Os01g66870, LOC_Os01g67210, LOC_Os01g67550, LOC_Os01g67720, LOC_Os01g67750, LOC_Os01g67960, LOC_Os01g68320, LOC_Os01g68440, LOC_Os01g68450, LOC_Os01g68545, LOC_Os01g68650, LOC_Os01g68710, LOC_Os01g68940, LOC_Os01g68950, LOC_Os01g69090, LOC_Os01g69120,
LOC_Os01g69210, LOC_Os01g69890, LOC_Os01g70330, LOC_Os01g70525, LOC_Os01g70920, LOC_Os01g70940, LOC_Os01g71180, LOC_Os01g71262, LOC_Os01g71740, LOC_Os01g71760, LOC_Os01g71980, LOC_Os01g72220, LOC_Os01g72540, LOC_Os01g72730, LOC_Os01g72890, LOC_Os01g72960, LOC_Os01g72980, LOC_Os01g73590, LOC_Os01g73620, LOC_Os01g73750, LOC_Os01g73950, LOC_Os01g74190, LOC_Os01g74610, LOC_Os02g01720, LOC_Os02g01760,
LOC_Os02g01920, LOC_Os02g02100, LOC_Os02g02110, LOC_Os02g02290, LOC_Os02g02310, LOC_Os02g02330, LOC_Os02g02350, LOC_Os02g02360, LOC_Os02g02380, LOC_Os02g02570, LOC_Os02g02580, LOC_Os02g02690, LOC_Os02g02990, LOC_Os02g03000, LOC_Os02g03030, LOC_Os02g03070, LOC_Os02g03140, LOC_Os02g03230, LOC_Os02g03420, LOC_Os02g03540, LOC_Os02g03575, LOC_Os02g03580, LOC_Os02g03690, LOC_Os02g03730, LOC_Os02g03810,
LOC_Os02g03820, LOC_Os02g03880, LOC_Os02g03930, LOC_Os02g04170, LOC_Os02g04260, LOC_Os02g04270, LOC_Os02g04550, LOC_Os02g04970, LOC_Os02g05050, LOC_Os02g05310, LOC_Os02g05500, LOC_Os02g05720, LOC_Os02g05780, LOC_Os02g06340, LOC_Os02g06400, LOC_Os02g06605, LOC_Os02g06880, LOC_Os02g07040, LOC_Os02g07060, LOC_Os02g07240, LOC_Os02g07350, LOC_Os02g07420, LOC_Os02g07630, LOC_Os02g07740, LOC_Os02g07770,
LOC_Os02g08120, LOC_Os02g08190, LOC_Os02g08350, LOC_Os02g08370, LOC_Os02g09150, LOC_Os02g09410, LOC_Os02g09530, LOC_Os02g09540, LOC_Os02g09890, LOC_Os02g10220, LOC_Os02g10370, LOC_Os02g10380, LOC_Os02g10490, LOC_Os02g10540, LOC_Os02g10550, LOC_Os02g10670, LOC_Os02g11020, LOC_Os02g11030, LOC_Os02g11940, LOC_Os02g12600, LOC_Os02g12880, LOC_Os02g13020, LOC_Os02g13290, LOC_Os02g13770, LOC_Os02g13900,
LOC_Os02g14860, LOC_Os02g14900, LOC_Os02g14929, LOC_Os02g15310, LOC_Os02g15360, LOC_Os02g15370, LOC_Os02g15760, LOC_Os02g16490, LOC_Os02g16560, LOC_Os02g17250, LOC_Os02g17370, LOC_Os02g17650, LOC_Os02g17850, LOC_Os02g17990, LOC_Os02g18150, LOC_Os02g18430, LOC_Os02g18450, LOC_Os02g18620, LOC_Os02g19170, LOC_Os02g19850, LOC_Os02g21090, LOC_Os02g21580, LOC_Os02g22070, LOC_Os02g22440, LOC_Os02g24340,
LOC_Os02g24720, LOC_Os02g24740, LOC_Os02g26140, LOC_Os02g26260, LOC_Os02g27100, LOC_Os02g27769, LOC_Os02g27790, LOC_Os02g28040, LOC_Os02g28810, LOC_Os02g29400, LOC_Os02g30050, LOC_Os02g30100, LOC_Os02g30460, LOC_Os02g31150, LOC_Os02g31980, LOC_Os02g32040, LOC_Os02g32070, LOC_Os02g32540, LOC_Os02g32570, LOC_Os02g32615, LOC_Os02g32930, LOC_Os02g32960, LOC_Os02g33140, LOC_Os02g33460, LOC_Os02g33600,
LOC_Os02g33720, LOC_Os02g33850, LOC_Os02g33860, LOC_Os02g34350, LOC_Os02g34570, LOC_Os02g34950, LOC_Os02g34960, LOC_Os02g35110, LOC_Os02g35150, LOC_Os02g35160, LOC_Os02g35170, LOC_Os02g35240, LOC_Os02g35450, LOC_Os02g35530, LOC_Os02g35610, LOC_Os02g35720, LOC_Os02g35860, LOC_Os02g35880, LOC_Os02g35890, LOC_Os02g36540, LOC_Os02g36550, LOC_Os02g36820, LOC_Os02g36860, LOC_Os02g36960, LOC_Os02g37000,
LOC_Os02g37862, LOC_Os02g38029, LOC_Os02g38190, LOC_Os02g38480, LOC_Os02g38720, LOC_Os02g38800, LOC_Os02g38810, LOC_Os02g39170, LOC_Os02g39180, LOC_Os02g39600, LOC_Os02g39730, LOC_Os02g39750, LOC_Os02g39950, LOC_Os02g40410, LOC_Os02g40420, LOC_Os02g40450, LOC_Os02g40750, LOC_Os02g40830, LOC_Os02g41480, LOC_Os02g41500, LOC_Os02g41780, LOC_Os02g42200, LOC_Os02g42210, LOC_Os02g42470, LOC_Os02g42920,
LOC_Os02g43010, LOC_Os02g43380, LOC_Os02g43480, LOC_Os02g43490, LOC_Os02g43600, LOC_Os02g43810, LOC_Os02g43840, LOC_Os02g43870, LOC_Os02g43912, LOC_Os02g44260, LOC_Os02g44280, LOC_Os02g44290, LOC_Os02g44480, LOC_Os02g44900, LOC_Os02g45090, LOC_Os02g45360, LOC_Os02g45920, LOC_Os02g46120, LOC_Os02g46130, LOC_Os02g46170, LOC_Os02g46320, LOC_Os02g46350, LOC_Os02g46360, LOC_Os02g46700, LOC_Os02g46710,
LOC_Os02g46839, LOC_Os02g47010, LOC_Os02g47040, LOC_Os02g47140, LOC_Os02g47780, LOC_Os02g47790, LOC_Os02g48122, LOC_Os02g48130, LOC_Os02g48280, LOC_Os02g48470, LOC_Os02g48570, LOC_Os02g48640, LOC_Os02g48650, LOC_Os02g48660, LOC_Os02g48690, LOC_Os02g48720, LOC_Os02g48850, LOC_Os02g49180, LOC_Os02g49190, LOC_Os02g49280, LOC_Os02g49332, LOC_Os02g49360, LOC_Os02g49460, LOC_Os02g49680, LOC_Os02g49960

Family: ERF
